L-lysine degradation via saccharopine pathway in Candidatus Endolissoclinum faulkneri L5

Class: Amino-acid degradation. Proteins placed by automatic annotation (unreviewed entries).

Sub-pathway: glutaryl-CoA from L-lysine
Step 6 of 6: dihydrolipoyllysine-residue succinyltransferase (EC 2.3.1.61). Genes: sucB (P856_781, V9TUZ3)
  N(6)-[(R)-dihydrolipoyl]-L-lysyl-[protein] + succinyl-CoA = N(6)-[(R)-S(8)-succinyldihydrolipoyl]-L-lysyl-[protein] + CoA [RHEA:15213]
